EMBL GEMs Ehrlichia muris AS145: Membrane Lipid Metabolism
Organism: Ehrlichia muris AS145
22 reactions and 5 genes.
The model file names no subsystems; reactions are grouped by the subsystem or pathway that their identifiers have in BiGG, VMH, KEGG or MetaCyc, so a group may be only a fragment of its pathway.

1. Acetyl-CoA C-acyltransferase (tetradecanoyl-CoA) (r) (ACACT7r), EC 2.3.1.9
   Acetyl-CoA + Tetradecanoyl-CoA (n-C14:0CoA) ⇌ 3-Oxohexadecanoyl-CoA + CoA  (cytosol)

2. 3-hydroxyacyl-CoA dehydrogenase (3-oxohexadecanoyl-CoA) (HACD7), EC 1.1.1.35
   3-Oxohexadecanoyl-CoA + H+ + NADH ⇌ (S)-3-Hydroxyhexadecanoyl-CoA + NAD+  (cytosol)
   Genes: WP_044171454.1

3. 3-hydroxyacyl-CoA dehydratase (3-hydroxyhexadecanoyl-CoA) (ECOAH7), EC 4.2.1.74
   (S)-3-Hydroxyhexadecanoyl-CoA ⇌ H2O + Trans-Hexadec-2-enoyl-CoA  (cytosol)
   Genes: WP_044171454.1

4. 3-cis-2-trans-enoyl-CoA isomerase (CTECOAI7), EC 5.3.3.8
   Hexadecenoyl-CoA (n-C16:1CoA) ⇌ Trans-Hexadec-2-enoyl-CoA  (cytosol)

5. Acetyl-CoA carboxylase (ACCOAC), EC 6.4.1.2
   Acetyl-CoA + ATP + Bicarbonate → ADP + H+ + Malonyl-CoA + Phosphate  (cytosol)

6. Malonyl-CoA-ACP transacylase (MCOATA), EC 2.3.1.86
   Acyl carrier protein + Malonyl-CoA ⇌ CoA + Malonyl-[acyl-carrier protein]  (cytosol)

7. Beta-ketoacyl-ACP synthase (KAS14), EC 2.3.1.86
   Acetyl-ACP + H+ + Malonyl-[acyl-carrier protein] → Acyl carrier protein + Acetoacetyl-ACP + CO2  (cytosol)
   Genes: WP_024071847.1 or WP_024072196.1

8. Acetyl-CoA ACP transacylase (ACOATA), EC 2.3.1.86
   Acyl carrier protein + Acetyl-CoA ⇌ Acetyl-ACP + CoA  (cytosol)
   Genes: WP_024071847.1 or WP_024072196.1 or (WP_024071848.1 and WP_024072196.1)

9. Beta-ketoacyl-ACP synthase (2) (KAS15), EC 2.3.1.180
   Acetyl-CoA + H+ + Malonyl-[acyl-carrier protein] → Acetoacetyl-ACP + CO2 + CoA  (cytosol)
   Genes: WP_024071847.1 or WP_024072196.1

10. 3-hydroxy-myristoyl-ACP synthesis (KAS16)
   Dodecanoyl-ACP (n-C12:0ACP) + 2 H+ + Malonyl-[acyl-carrier protein] + NADPH → (R)-3-Hydroxytetradecanoyl-[acyl-carrier protein] + Acyl carrier protein + CO2 + NADP+  (cytosol)
   Genes: WP_024071847.1 and WP_024072013.1

11. Malonyl-ACP decarboxylase (MACPD), EC 4.1.1.87
   H+ + Malonyl-[acyl-carrier protein] → Acetyl-ACP + CO2  (cytosol)
   Genes: WP_024071847.1 or WP_024072196.1

12. 3-cis-2-trans-enoyl-CoA isomerase (CTECOAI6), EC 5.3.3.8
   Tetradecenoyl-CoA (n-C14:1CoA) ⇌ Trans-Tetradec-2-enoyl-CoA  (cytosol)

13. 3-hydroxyacyl-CoA dehydratase (3-hydroxytetradecanoyl-CoA) (ECOAH6), EC 4.2.1.74
   (S)-3-Hydroxytetradecanoyl-CoA ⇌ H2O + Trans-Tetradec-2-enoyl-CoA  (cytosol)
   Genes: WP_044171454.1

14. 3-hydroxyacyl-CoA dehydrogenase (acetoacetyl-CoA) (HACD1), EC 1.1.1.35
   Acetoacetyl-CoA + H+ + NADH ⇌ (S)-3-Hydroxybutanoyl-CoA + NAD+  (cytosol)
   Genes: WP_044171454.1

15. 3-hydroxyacyl-CoA dehydratase (3-hydroxybutanoyl-CoA) (ECOAH1), EC 4.2.1.55
   (S)-3-Hydroxybutanoyl-CoA ⇌ Crotonoyl-CoA + H2O  (cytosol)
   Genes: WP_044171454.1

16. 3-hydroxyacyl-CoA dehydrogenase (3-oxohexanoyl-CoA) (HACD2), EC 1.1.1.35
   3-Oxohexanoyl-CoA + H+ + NADH ⇌ (S)-3-Hydroxyhexanoyl-CoA + NAD+  (cytosol)
   Genes: WP_044171454.1

17. 3-hydroxyacyl-CoA dehydratase (3-hydroxyhexanoyl-CoA) (ECOAH2), EC 4.2.1.74
   (S)-3-Hydroxyhexanoyl-CoA ⇌ H2O + Trans-Hex-2-enoyl-CoA  (cytosol)
   Genes: WP_044171454.1

18. 3-hydroxyacyl-CoA dehydrogenase (3-oxooctanoyl-CoA) (HACD3), EC 1.1.1.35
   3-Oxooctanoyl-CoA + H+ + NADH ⇌ (S)-3-Hydroxyoctanoyl-CoA + NAD+  (cytosol)
   Genes: WP_044171454.1

19. 3-hydroxyacyl-CoA dehydrogenase (3-oxodecanoyl-CoA) (HACD4), EC 1.1.1.35
   3-Oxodecanoyl-CoA + H+ + NADH ⇌ (S)-3-Hydroxydecanoyl-CoA + NAD+  (cytosol)
   Genes: WP_044171454.1

20. 3-hydroxyacyl-CoA dehydratase (3-hydroxydecanoyl-CoA) (ECOAH4), EC 4.2.1.74
   (S)-3-Hydroxydecanoyl-CoA ⇌ Trans-Dec-2-enoyl-CoA + H2O  (cytosol)
   Genes: WP_044171454.1

21. 3-hydroxyacyl-CoA dehydrogenase (3-oxododecanoyl-CoA) (HACD5), EC 1.1.1.35
   3-Oxododecanoyl-CoA + H+ + NADH ⇌ (S)-3-Hydroxydodecanoyl-CoA + NAD+  (cytosol)
   Genes: WP_044171454.1

22. 3-hydroxyacyl-CoA dehydrogenase (3-oxotetradecanoyl-CoA) (HACD6), EC 1.1.1.35
   3-Oxotetradecanoyl-CoA + H+ + NADH ⇌ (S)-3-Hydroxytetradecanoyl-CoA + NAD+  (cytosol)
   Genes: WP_044171454.1

Genes: WP_024071847.1, WP_024072196.1, WP_024071848.1, WP_044171454.1, WP_024072013.1